Dickeya fangzhongdai LN1

Carbohydrate-active enzymes of this genome, by CAZy family (locus or protein name [GenBank protein]).
Taxonomy ID: 1778540
Lineage: cellular organisms; Bacteria; Pseudomonadati; Pseudomonadota; Gammaproteobacteria; Enterobacterales; Pectobacteriaceae; Dickeya
Glycoside Hydrolases (GH) in 45 proteins; GlycosylTransferases (GT) in 42 proteins; Polysaccharide Lyases (PL) in 18 proteins; Carbohydrate Esterases (CE) in 6 proteins; Carbohydrate-Binding Modules (CBM) in 11 proteins

GH1 (5): DYD82_02115 [QOH46300.1]; DYD82_18175 [QOH49156.1]; DYD82_18180 [QOH49157.1]; DYD82_18225 [QOH49164.1]; DYD82_13495 [QOH48329.1]
GH2 (1): DYD82_08100 [QOH47358.1]
GH3 (3): DYD82_09010 [QOH47516.1]; DYD82_09280 (BglX) [QOH47563.1]; DYD82_13865 [QOH48399.1]
GH5+CBM5 (1): DYD82_14430 [QOH48500.1]
GH8 (1): DYD82_21750 [QOH49793.1]
GH19 (2): DYD82_00690 [QOH46049.1]; DYD82_20525 [QOH49576.1]
GH23 (3): DYD82_05180 (MltC) [QOH46847.1]; DYD82_19380 [QOH49371.1]; DYD82_16565 (MltF) [QOH48883.1]
GH23+CBM50+CBM50 (1): DYD82_16990 [QOH48954.1]
GH24 (1): DYD82_15840 [QOH48750.1]
GH28 (3): DYD82_21125 [QOH49686.1]; DYD82_06255 [QOH47043.1]; DYD82_17785 [QOH49084.1]
GH30 (1): DYD82_11625 [QOH47998.1]
GH31 (1): DYD82_13835 [QOH48394.1]
GH32 (1): DYD82_01920 [QOH46263.1]
GH33 (2): DYD82_18745 [QOH49259.1]; DYD82_21890 [QOH49821.1]
GH36 (1): DYD82_08555 [QOH47435.1]
GH42 (1): DYD82_15395 [QOH48669.1]
GH43+CBM91 (1): DYD82_04185 [QOH46668.1]
GH53 (1): DYD82_15400 [QOH48670.1]
GH73 (1): DYD82_14265 (FlgJ) [QOH48470.1]
GH77 (1): DYD82_20715 [QOH49612.1]
GH102 (1): DYD82_05310 [QOH46866.1]
GH103 (2): DYD82_04360 [QOH46698.1]; DYD82_12270 [QOH48111.1]
GH104 (1): DYD82_14445 [QOH48503.1]
GH105 (2): DYD82_18625 [QOH49237.1]; DYD82_17805 [QOH49088.1]
GH186 (1): DYD82_14040 [QOH48431.1]
GHnc (3): DYD82_02955 [QOH46451.1]; DYD82_02995 [QOH49981.1]; DYD82_13915 (MltG) [QOH48409.1]
GT1 (1): DYD82_14515 [QOH48512.1]
GT2 (9): DYD82_00855 [QOH46081.1]; DYD82_04110 [QOH46654.1]; DYD82_02790 [QOH46421.1]; DYD82_07235 [QOH47215.1]; DYD82_22525 [QOH49932.1]; DYD82_07205 [QOH47209.1]; DYD82_21770 (BcsA) [QOH49797.1]; DYD82_08960 [QOH50064.1]; DYD82_14035 (MdoH) [QOH48430.1]
GT4 (9): DYD82_02800 [QOH46422.1]; DYD82_00865 [QOH46082.1]; DYD82_00880 [QOH46085.1]; DYD82_07185 [QOH47206.1]; DYD82_19625 [QOH49416.1]; DYD82_07195 [QOH47208.1]; DYD82_07190 [QOH47207.1]; DYD82_02795 [QOH49978.1]; DYD82_07200 [QOH50031.1]
GT5 (1): DYD82_20780 (GlgA) [QOH49622.1]
GT9 (4): DYD82_00870 [QOH46083.1]; DYD82_00895 (RfaF) [QOH46088.1]; DYD82_00885 (RfaQ) [QOH46086.1]; DYD82_00890 (RfaC) [QOH46087.1]
GT19 (1): DYD82_05490 [QOH46900.1]
GT26 (1): DYD82_21055 [QOH49673.1]
GT28 (1): DYD82_18925 (MurG) [QOH49289.1]
GT30 (1): DYD82_00860 [QOH49955.1]
GT35 (2): DYD82_20720 [QOH49613.1]; DYD82_20775 [QOH49621.1]
GT41 (1): DYD82_14160 [QOH50129.1]
GT51 (3): DYD82_01750 [QOH46231.1]; DYD82_16835 [QOH48927.1]; DYD82_20635 [QOH49596.1]
GT56 (1): DYD82_21065 [QOH49675.1]
GT81 (1): DYD82_11290 [QOH47938.1]
GT83 (1): DYD82_22540 [QOH49935.1]
GT119 (2): DYD82_06600 (RodA) [QOH47108.1]; DYD82_18930 (FtsW) [QOH49290.1]
GT120 (1): DYD82_21060 [QOH49674.1]
GT121 (1): DYD82_00875 [QOH46084.1]
GTnc (1): DYD82_07245 [QOH47217.1]
PL1 (7): DYD82_03425 [QOH46533.1]; DYD82_16520 [QOH48875.1]; DYD82_20560 [QOH49583.1]; DYD82_16515 [QOH48874.1]; DYD82_20550 [QOH49581.1]; DYD82_16525 [QOH48876.1]; DYD82_20555 [QOH49582.1]
PL2 (1): DYD82_11990 [QOH48059.1]
PL3 (2): DYD82_11690 [QOH48009.1]; DYD82_15440 [QOH48675.1]
PL4 (1): DYD82_04860 [QOH46789.1]
PL9 (3): DYD82_14435 [QOH48501.1]; DYD82_22400 [QOH49908.1]; DYD82_10310 [QOH47750.1]
PL10 (1): DYD82_10785 (PelA) [QOH47841.1]
PL22 (1): DYD82_12100 [QOH48081.1]
PL26 (1): DYD82_08660 [QOH47455.1]
PL38 (1): DYD82_01755 [QOH46232.1]
CE4 (1): DYD82_17515 (PuuE) [QOH49040.1]
CE8 (2): DYD82_09455 [QOH47598.1]; DYD82_16535 [QOH48878.1]
CE9 (1): DYD82_06760 [QOH47130.1]
CE11 (1): DYD82_18900 [QOH49284.1]
CE12 (1): DYD82_16530 [QOH48877.1]
CBM48+GH13 (2): DYD82_02080 [QOH46293.1]; DYD82_20790 (GlgX) [QOH49624.1]
CBM50 (2): DYD82_10690 (MepM) [QOH47823.1]; DYD82_17705 (NlpD) [QOH49068.1]
CBM50+CBM50 (1): DYD82_19560 (AmiB) [QOH49405.1]
CBM63 (1): DYD82_11320 [QOH50091.1]
CBM108 (1): DYD82_09320 [QOH47571.1]
CBMnc+GH13 (1): DYD82_20795 [QOH49625.1]